GMP biosynthesis in Nocardioides exalbidus

Class: Purine metabolism. Proteins placed by automatic annotation (unreviewed entries).

Sub-pathway: GMP from XMP (L-Gln route)
Step 1 of 1: GMP synthase (glutamine-hydrolyzing) (EC 6.3.5.2). Genes: guaA (SAMN04489844_2450, A0A1H4T6S6)
  XMP + L-glutamine + ATP + H2O = GMP + L-glutamate + AMP + diphosphate + 2 H(+) [RHEA:11680]
